Pyridoxal 5'-phosphate salvage in Crassostrea virginica

Class: Cofactor metabolism. Proteins placed by automatic annotation (unreviewed entries).

Sub-pathway: pyridoxal 5'-phosphate from pyridoxal
Step 1 of 1: pyridoxal kinase (EC 2.7.1.35). Genes: LOC111102977 (A0A8B8ANF7), LOC111105636 (A0A8B8AX31)
  pyridoxal + ATP = pyridoxal 5'-phosphate + ADP + H(+) [RHEA:10224]
  pyridoxamine + ATP = pyridoxamine 5'-phosphate + ADP + H(+) [RHEA:25104]
  pyridoxine + ATP = pyridoxine 5'-phosphate + ADP + H(+) [RHEA:25108]

Not placed at a step:
Other members. Genes: LOC111114596 (A0A8B8BZE6)
